Organism: Oropetium thomaeum
Source: MapMan bin assignment (PLAZA 5.0)

Biosynthesis (10):
Ot_Chr3_gn33986, Ot_Chr7_gn38042, Ot_Chr4_g01209, Ot_Chr4_g00205, Ot_Chr1_g19258, Ot_Chr2_g16093, Ot_Chr1_gn31472, Ot_Chr2_g17418, Ot_Chr2_gn32382, Ot_Chr2_g05600

Modification and degradation (23):
Ot_Chr5_g03652 Ot_Chr5_g03588 Ot_Chr1_g04234 Ot_Chr2_g06528 Ot_Chr2_g11039 Ot_Chr9_g14547 Ot_Chr5_gn36196 Ot_Chr3_gn33736 Ot_Chr6_g01835 Ot_Chr10_g26465 Ot_Chr6_g12190 Ot_Chr3_g22919 Ot_Chr2_g11042 Ot_Chr1_g18915 Ot_Chr2_g11038 Ot_Chr4_g00179 Ot_Chr7_gn37959 Ot_Chr4_g00738 Ot_Chr4_g01160 Ot_Chr3_g19580 Ot_Chr3_g25026 Ot_Chr2_g17582 Ot_Chr5_g05032

MapMan bin: Cell wall organisation > pectin > rhamnogalacturonan I
Identifier: 21.3.2
Parent bin: Cell wall organisation > pectin
Child terms with annotated genes: Cell wall organisation > pectin > rhamnogalacturonan I > biosynthesis (10); Cell wall organisation > pectin > rhamnogalacturonan I > modification and degradation (23)
